superpathway of scopolin and esculin biosynthesis

Organism: Musa acuminata
Source: BananaCyc enzyme list, placed on PMN pathways by enzyme name (computationally predicted pathway/genome database)

Identifier: PWY-7186
Synonyms: post-harvest physiological deterioration hydroxycoumarin and hydrocycoumarin glucoside biosynthesis; PPD hydroxycoumarin and hydrocycoumarin glucoside biosynthesis
Pathway class: Coumarins Biosynthesis
Sub-pathways: phenylpropanoid biosynthesis, initial reactions

Summary (from the reference record of this pathway):
General Background In cassava, rapid post-harvest physiological deterioration (PPD) causes significant losses for farmers each year. Cassava is an important staple food crop in developing countries and serves as the second highest source of calories in sub-Saharan Africa. Unfortunately, around a quarter of the annual cassava crop can be lost due to PPD in Africa [PMID 21526968]. Therefore, efforts are underway to characterize the biochemical pathways that contribute to PPD. The formation of scopolin,scopoletin, esculin, and esculetin begins in cassava plants shortly after they are cut and there is strong evidence that scopoletin contributes to the deterioration of cassava tubers. Scopoletin (7-hydroxy-6-methoxy coumarin) is a hydroxycoumarin. It is found in a number of plant species including Arabidopsis, cassava, sweet potato, sunflower, cotton and tobacco [PMID 19004461, 18547395]. Scopoletin is thought to be involved in plant defense responses. In tobacco, accumulation of scopoletin was shown to strongly correlate with tobacco mosaic virus-induced localized acquired resistance [PMID 12060240]. Scopoletin appears to have many pharmacological effects as well, such as antidepressant [PMID 20599906], anti-arthritic [PMID 21078410],and anti-gastro-esophageal inflammatory [PMID 21163341]. It may also help to ameliorate insulin resistance [PMID 20886413] treat of hypertriglyceridemia [PMID 17786283]. In addition, it was also shown to have antitermite activity [PMID 20563628]. About This Pathway Despite the importance of this pathway for plant and human health, many details on the reactions and enzymes involved in scopolin and scopoletin biosynythesis remain unclear, and may differ between different species. The first reaction, presumably catalyzed by a phenylalanine ammonia lyase in cassava, is likely found in all species. However, the downstream reactions including hydroxylations, isomerizations, etc., are generally less-well characterized and likely less conserved. For instance, genetic and biochemical evidence in Arabidopsis support the conclusion that in this species scopoletin is derived from feruloyl-CoA, not ferulate [PMID 18547395], as shown in the scopoletin biosynthesis parthway. However, experiments carried out using isotopically labeled substrates did not reveal a CoA dependence for scopolin biosynthesis in cassava as depicted in this pathway [PMID 19004461]. At least three different biosynthetic routes for scopolin have been suggested [PMID 19004461] however, isotopic feeding experiments reveal that the dominant pathway for scopolin biosynthesis proceeds through ferulate. In contrast, esculetin and esculin are primarily made via 2'4'-dihydroxycinnamate. Only a small amount of esculetin is methylated to form scopoletin in Manihot esculenta [PMID 19004461].

Reaction steps:
[phenylpropanoid biosynthesis, initial reactions]
1. L-phenylalanine => trans-cinnamate + ammonium (EC 4.3.1.25, 4.3.1.24; PHENYLALANINE-AMMONIA-LYASE-RXN)
   enzyme: phenylalanine ammonia-lyase, encoded by MA01_G04420, MA05_G20900, MA11_G14940, MA11_G21180, MA02_G00760, MA08_G14940, MA09_G15390, MA05_G03720
2. H+ + trans-cinnamate + dioxygen + NADPH => H2O + NADP+ + 4-coumarate (EC 1.14.13.11; TRANS-CINNAMATE-4-MONOOXYGENASE-RXN)
   enzyme: cinnamate 4-hydroxylase, encoded by MA10_G13130, MA06_G10250, MA06_G34100, MA07_G19640, MA03_G05380, MA03_G05390, MA03_G05400, MA09_G04770, MA09_G13580
3. 4-coumarate => (E)-2,4-dihydroxycinnamate (EC 1; RXN-14167)
   no enzyme is linked to this step in the database
4. (E)-2,4-dihydroxycinnamate => (Z)-2,4-dihydroxycinnamate (EC 5.2; RXN-14166)
   no enzyme is linked to this step in the database
5. (Z)-2,4-dihydroxycinnamate => umbelliferone (RXN-14168)
   no enzyme is linked to this step in the database
6. umbelliferone => esculetin (RXN-14165)
   no enzyme is linked to this step in the database
7. S-adenosyl-L-methionine + esculetin => scopoletin + S-adenosyl-L-homocysteine + H+ (EC 2.1.1; RXN-13473)
   no enzyme is linked to this step in the database
8. H+ + 4-coumarate + NADPH + dioxygen => trans-caffeate + H2O + NADP+ (EC 1.14.14.96; RXN-1103)
   enzyme: 4-coumarte,NADPH:oxygen oxidoreductase (3-hydroxylating), encoded by MA11_G11360
   follows step 2
9. S-adenosyl-L-methionine + trans-caffeate => H+ + ferulate + S-adenosyl-L-homocysteine (EC 2.1.1.68; RXN-1104)
   enzyme: caffeate O-methyltransferase, encoded by MA09_G28680, MA03_G28520, MA02_G06330, MA02_G06350, MA02_G06360, MA02_G06380, MA02_G06390, MA02_G06410, MA02_G06420, MA02_G06430, MA02_G06440, MA02_G06730, MA02_G06750, MA02_G06770, MA02_G06780, MA02_G06790, MA02_G06800, MA00_G01790, MA00_G01800, MA00_G02590, MA04_G31000, MA04_G31010, MA09_G18160, MA09_G18190, MA09_G18210, MA09_G20920, MA09_G20930, MA09_G23920, MA09_G23950, MA09_G23960, MA09_G23970
10. ferulate + 2-oxoglutarate + dioxygen => (E)-6'-hydroxyferulate + succinate + CO2 (RXN-14071)
   no enzyme is linked to this step in the database
11. (E)-6'-hydroxyferulate => (Z)-6'-hydroxyferulate (EC 5.2; RXN-14070)
   no enzyme is linked to this step in the database
12. (Z)-6'-hydroxyferulate => scopoletin (RXN-14072)
   no enzyme is linked to this step in the database
13. UDP-α-D-glucose + scopoletin => H+ + scopolin + UDP (EC 2.4.1.128; SCOPOLETIN-GLUCOSYLTRANSFERASE-RXN)
   no enzyme is linked to this step in the database
   follows step 7
14. esculetin + D-glucopyranose <=> esculin + H2O (EC 2.4.1; RXN-13470)
   no enzyme is linked to this step in the database
   follows step 6

Genes (49): MA01_G04420, MA05_G20900, MA11_G14940, MA11_G21180, MA02_G00760, MA08_G14940, MA09_G15390, MA05_G03720, MA10_G13130, MA06_G10250, MA06_G34100, MA07_G19640, MA03_G05380, MA03_G05390, MA03_G05400, MA09_G04770, MA09_G13580, MA11_G11360, MA09_G28680, MA03_G28520, MA02_G06330, MA02_G06350, MA02_G06360, MA02_G06380, MA02_G06390, MA02_G06410, MA02_G06420, MA02_G06430, MA02_G06440, MA02_G06730, MA02_G06750, MA02_G06770, MA02_G06780, MA02_G06790, MA02_G06800, MA00_G01790, MA00_G01800, MA00_G02590, MA04_G31000, MA04_G31010, MA09_G18160, MA09_G18190, MA09_G18210, MA09_G20920, MA09_G20930, MA09_G23920, MA09_G23950, MA09_G23960, MA09_G23970
